Purine nucleoside salvage in Garicola koreensis

Class: Purine metabolism. Proteins placed by automatic annotation (unreviewed entries).

Member: purine-nucleoside phosphorylase (EC 2.4.2.1). Genes: FHX47_000149 (A0A7W5TZQ6)
  a purine 2'-deoxy-D-ribonucleoside + phosphate = a purine nucleobase + 2-deoxy-alpha-D-ribose 1-phosphate [RHEA:36431]
